Organism: Roseivivax lentus. Proteins placed by automatic annotation (unreviewed entries).

Sub-pathway: dimethylallyl diphosphate from (2E)-4-hydroxy-3-methylbutenyl diphosphate
Step 1 of 1: 4-hydroxy-3-methylbut-2-enyl diphosphate reductase (EC 1.17.7.4). Genes: ispH (SAMN05421759_101556, A0A1N7K9C0)
  isopentenyl diphosphate + 2 oxidized [2Fe-2S]-[ferredoxin] + H2O = (2E)-4-hydroxy-3-methylbut-2-enyl diphosphate + 2 reduced [2Fe-2S]-[ferredoxin] + 2 H(+) [RHEA:24488]
  dimethylallyl diphosphate + 2 oxidized [2Fe-2S]-[ferredoxin] + H2O = (2E)-4-hydroxy-3-methylbut-2-enyl diphosphate + 2 reduced [2Fe-2S]-[ferredoxin] + 2 H(+) [RHEA:24825]

Sub-pathway: dimethylallyl diphosphate from isopentenyl diphosphate
Step 1 of 1: isopentenyl-diphosphate Delta-isomerase (EC 5.3.3.2). Genes: idi (SAMN05421759_10192, A0A1N7JMP1)
  isopentenyl diphosphate = dimethylallyl diphosphate [RHEA:23284]

Pathway: dimethylallyl diphosphate biosynthesis (isoprenoid biosynthesis) in Roseivivax lentus.
